Organism: Kaistella haifensis DSM 19056. Proteins placed by automatic annotation (unreviewed entries).

Sub-pathway: UDP-alpha-D-glucuronate from UDP-alpha-D-glucose
Step 1 of 1: UDP-glucose 6-dehydrogenase (EC 1.1.1.22). Genes: AP75_06925 (A0A2D0A6N6)
  UDP-alpha-D-glucose + 2 NAD(+) + H2O = UDP-alpha-D-glucuronate + 2 NADH + 3 H(+) [RHEA:23596]

Pathway: UDP-alpha-D-glucuronate biosynthesis (nucleotide-sugar biosynthesis) in Kaistella haifensis DSM 19056.
